A KEGG organism pathway
Organism: Cloacibacillus porcorum (Prokaryotes > Bacteria > Synergistota > Cloacibacillus)
Derived from the reference map by orthology, which does not show that the pathway is active here.

Reactions
- L-Alanine <=> D-Alanine (R00401, EC 5.1.1.1). Catalysed by alanine racemase: BED41_04060, BED41_11990.
- D-Alanine => D-Alanyl-D-alanine. ATP + 2 D-Alanine <=> ADP + Orthophosphate + D-Alanyl-D-alanine (R01150, EC 6.3.2.4). Catalysed by D-alanine-D-alanine ligase: BED41_07015.
- L-Aspartate <=> D-Aspartate (R00491, EC 5.1.1.13). Catalysed by aspartate racemase: BED41_14405.
- D-Glutamine => D-Glutamate. D-Glutamine + H2O <=> D-Glutamate + Ammonia (R01579, EC 3.5.1.2). Catalysed by glutaminase: BED41_06480; phosphoribosylformylglycinamidine synthase subunit PurQ / glutaminase: BED41_07290.
- D-Glutamate => UDP-N-acetylmuramoyl-L-alanyl-D-glutamate. ATP + UDP-N-acetylmuramoyl-L-alanine + D-Glutamate <=> ADP + Orthophosphate + UDP-N-acetylmuramoyl-L-alanyl-D-glutamate (R02783, EC 6.3.2.9). Catalysed by UDP-N-acetylmuramoylalanine--D-glutamate ligase: BED41_07535.
- L-Ornithine <=> D-Ornithine (R00672, EC 5.1.1.12). Catalysed by ornithine racemase: BED41_00705, BED41_03950.
- L-Proline <=> D-Proline (R01255, EC 5.1.1.4). Catalysed by proline racemase: BED41_12175, BED41_12365, BED41_14825, BED41_14845.
- LL-2,6-Diaminoheptanedioate <=> meso-2,6-Diaminoheptanedioate (R02735, EC 5.1.1.7). Catalysed by diaminopimelate epimerase: BED41_09120, BED41_12445.
- meso-2,6-Diaminoheptanedioate => L-Lysine. meso-2,6-Diaminoheptanedioate <=> L-Lysine + CO2 (R00451, EC 4.1.1.20). Catalysed by diaminopimelate decarboxylase: BED41_07390.

Name of this pathway: D-Amino acid metabolism - Cloacibacillus porcorum
KEGG pathway cpor00470
Class: Metabolism > Metabolism of other amino acids
